Organism: Acinetobacter stercoris. Proteins placed by automatic annotation (unreviewed entries).

Sub-pathway: 5-aminolevulinate from L-glutamyl-tRNA(Glu)
Step 1 of 2: glutamyl-tRNA reductase (EC 1.2.1.70). Genes: hemA (KPC_1542, A0A2U3MYB6)
  (S)-4-amino-5-oxopentanoate + tRNA(Glu) + NADP(+) = L-glutamyl-tRNA(Glu) + NADPH + H(+) [RHEA:12344]
Step 2 of 2: glutamate-1-semialdehyde 2,1-aminomutase (EC 5.4.3.8). Genes: hemL (KPC_2528, A0A2U3N0Z6)
  (S)-4-amino-5-oxopentanoate = 5-aminolevulinate [RHEA:14265]

Sub-pathway: coproporphyrinogen-III from 5-aminolevulinate
Step 1 of 4: porphobilinogen synthase (EC 4.2.1.24). Genes: hemB (KPC_2337, A0A2U3N0S9)
  2 5-aminolevulinate = porphobilinogen + 2 H2O + H(+) [RHEA:24064]
Step 2 of 4: hydroxymethylbilane synthase (EC 2.5.1.61). Genes: hemC (KPC_3067, A0A2U3N2W4)
  4 porphobilinogen + H2O = hydroxymethylbilane + 4 NH4(+) [RHEA:13185]
Step 3 of 4: uroporphyrinogen-III synthase (EC 4.2.1.75). Genes: hemD (KPC_3068, A0A2U3N2H6)
  hydroxymethylbilane = uroporphyrinogen III + H2O [RHEA:18965]
Step 4 of 4: uroporphyrinogen decarboxylase (EC 4.1.1.37). Genes: hemE (KPC_0903, A0A2U3MWG6)
  uroporphyrinogen III + 4 H(+) = coproporphyrinogen III + 4 CO2 [RHEA:19865]

Sub-pathway: protoporphyrinogen-IX from coproporphyrinogen-III (AdoMet route)
Step 1 of 1: coproporphyrinogen dehydrogenase (EC 1.3.98.3). Genes: hemN_1 (KPC_0400, A0A2U3MUX3)
  coproporphyrinogen III + 2 S-adenosyl-L-methionine = protoporphyrinogen IX + 2 5'-deoxyadenosine + 2 L-methionine + 2 CO2 [RHEA:15425]

Sub-pathway: protoporphyrinogen-IX from coproporphyrinogen-III (O2 route)
Step 1 of 1: coproporphyrinogen oxidase (EC 1.3.3.3). Genes: hemF (KPC_0401, A0A2U3MV41)
  coproporphyrinogen III + O2 + 2 H(+) = protoporphyrinogen IX + 2 CO2 + 2 H2O [RHEA:18257]

Sub-pathway: protoporphyrin-IX from protoporphyrinogen-IX
Step 1 of 1. Genes: KPC_3638 (A0A2U3N448)
  protoporphyrinogen IX + 3 A = protoporphyrin IX + 3 AH2 [RHEA:62000]

Pathway: protoporphyrin-IX biosynthesis (porphyrin-containing compound metabolism) in Acinetobacter stercoris.
